# Valine, leucine and isoleucine degradation - Streptomyces xanthophaeus
KEGG pathway sxt00280
Organism: Streptomyces xanthophaeus (Prokaryotes > Bacteria > Actinomycetota > Streptomyces)
Projected from a reference pathway through KEGG orthologs, so not all of it need apply to this organism.
Class: Metabolism > Amino acid metabolism

Propanoyl-CoA metabolism, propanoyl-CoA => succinyl-CoA (module M00741, complete in this genome):
Step 1: Propanoyl-CoA => (S)-Methylmalonyl-CoA. ATP + Propanoyl-CoA + HCO3- <=> ADP + Orthophosphate + (S)-Methylmalonyl-CoA (R01859, EC 6.4.1.3). Catalysed by acetyl-CoA/propionyl-CoA/long-chain acyl-CoA carboxylase, biotin carboxylase, biotin carboxyl carrier protein: accC (KPP03845_104692); propionyl-CoA/long-chain acyl-CoA carboxylase carboxyl transferase subunit: accD5 (KPP03845_104698); acyl-CoA carboxylase epsilon subunit: KPP03845_104697.
Step 2: (S)-Methylmalonyl-CoA <=> (R)-Methylmalonyl-CoA. (R)-Methylmalonyl-CoA <=> (S)-Methylmalonyl-CoA (R02765, EC 5.1.99.1). Catalysed by methylmalonyl-CoA/ethylmalonyl-CoA epimerase: KPP03845_105131.
Step 3: (R)-Methylmalonyl-CoA <=> Succinyl-CoA (R00833, EC 5.4.99.2). Catalysed by methylmalonyl-CoA mutase: mutB_1 (KPP03845_105612), mutA (KPP03845_105613); methylmalonyl-CoA mutase, N-terminal domain: scpA_3 (KPP03845_104645).

Leucine degradation, leucine => acetoacetate + acetyl-CoA (module M00036, partly present):
Step 1: L-Leucine <=> 4-Methyl-2-oxopentanoate. L-Leucine + 2-Oxoglutarate <=> 4-Methyl-2-oxopentanoate + L-Glutamate (R01090, EC 2.6.1.42). Catalysed by branched-chain amino acid aminotransferase: dat_1 (KPP03845_101784), ilvE (KPP03845_105266).
Step 2: 4-Methyl-2-oxopentanoate + Enzyme N6-(lipoyl)lysine => [Dihydrolipoyllysine-residue (2-methylpropanoyl)transferase] S-(3-methylbutanoyl)dihydrolipoyllysine. 4-Methyl-2-oxopentanoate + Thiamin diphosphate <=> 3-Methyl-1-hydroxybutyl-ThPP + CO2 (R07601, EC 1.2.4.4). Catalysed by 2-oxoisovalerate dehydrogenase E1 component subunit alpha: bkdA_1 (KPP03845_103798), bkdA_2 (KPP03845_103814); 2-oxoisovalerate dehydrogenase E1 component subunit beta: bkdB_1 (KPP03845_103797), bkdB_3 (KPP03845_103813). Then: 3-Methyl-1-hydroxybutyl-ThPP + Enzyme N6-(lipoyl)lysine <=> [Dihydrolipoyllysine-residue (2-methylpropanoyl)transferase] S-(3-methylbutanoyl)dihydrolipoyllysine + Thiamin diphosphate (R07602, EC 1.2.4.4). Catalysed by 2-oxoisovalerate dehydrogenase E1 component subunit alpha: bkdA_1, bkdA_2; 2-oxoisovalerate dehydrogenase E1 component subunit beta: bkdB_1, bkdB_3.
Step 3: [Dihydrolipoyllysine-residue (2-methylpropanoyl)transferase] S-(3-methylbutanoyl)dihydrolipoyllysine => 3-Methylbutanoyl-CoA + Enzyme N6-(dihydrolipoyl)lysine. 3-Methylbutanoyl-CoA + Enzyme N6-(dihydrolipoyl)lysine <=> CoA + [Dihydrolipoyllysine-residue (2-methylpropanoyl)transferase] S-(3-methylbutanoyl)dihydrolipoyllysine (R04097, EC 2.3.1.168). Catalysed by 2-oxoisovalerate dehydrogenase E2 component (dihydrolipoyl transacylase): pdhC (KPP03845_103796), bkdB_2 (KPP03845_103812).
Step 4: Enzyme N6-(dihydrolipoyl)lysine => Enzyme N6-(lipoyl)lysine. Enzyme N6-(dihydrolipoyl)lysine + NAD+ <=> Enzyme N6-(lipoyl)lysine + NADH + H+ (R07618, EC 1.8.1.4). Catalysed by dihydrolipoyl dehydrogenase: pdhD (KPP03845_102426).
Step 5: From the product of step 3: 3-Methylbutanoyl-CoA => 3-Methylcrotonyl-CoA. 3-Methylbutanoyl-CoA + FAD <=> 3-Methylcrotonyl-CoA + FADH2 (R04095, EC 1.3.8.7). Catalysed by acyl-CoA dehydrogenase: acrC_1 (KPP03845_100347), carC (KPP03845_100348), KPP03845_100804, KPP03845_101386, bbsG_1 (KPP03845_101404), bbsG_2 (KPP03845_101921), KPP03845_105644.
Step 6: 3-Methylcrotonyl-CoA => 3-Methylglutaconyl-CoA. ATP + 3-Methylcrotonyl-CoA + HCO3- <=> ADP + Orthophosphate + 3-Methylglutaconyl-CoA (R04138, EC 6.4.1.4). Catalysed by 3-methylcrotonyl-CoA carboxylase alpha subunit: accA1_1 (KPP03845_102932); 3-methylcrotonyl-CoA carboxylase beta subunit: KPP03845_102931.
Step 7: 3-Methylglutaconyl-CoA <=> (S)-3-Hydroxy-3-methylglutaryl-CoA. Reaction R02085. No gene is listed for this step.
Step 8: (S)-3-Hydroxy-3-methylglutaryl-CoA => Acetoacetate. (S)-3-Hydroxy-3-methylglutaryl-CoA <=> Acetyl-CoA + Acetoacetate (R01360, EC 4.1.3.4). Catalysed by hydroxymethylglutaryl-CoA lyase: yngG (KPP03845_102933).

Further reactions:
3-Methyl-2-oxobutanoic acid + Thiamin diphosphate => 2-Methyl-1-hydroxypropyl-ThPP. 3-Methyl-2-oxobutanoic acid + Thiamin diphosphate <=> 2-Methyl-1-hydroxypropyl-ThPP + CO2 (R07599, EC 1.2.4.4). Catalysed by 2-oxoisovalerate dehydrogenase E1 component subunit alpha: bkdA_1, bkdA_2; 2-oxoisovalerate dehydrogenase E1 component subunit beta: bkdB_1, bkdB_3.
2-Methyl-1-hydroxypropyl-ThPP + Enzyme N6-(lipoyl)lysine <=> [Dihydrolipoyllysine-residue (2-methylpropanoyl)transferase] S-(2-methylpropanoyl)dihydrolipoyllysine + Thiamin diphosphate (R07600, EC 1.2.4.4). Catalysed by 2-oxoisovalerate dehydrogenase E1 component subunit alpha: bkdA_1, bkdA_2; 2-oxoisovalerate dehydrogenase E1 component subunit beta: bkdB_1, bkdB_3.
(S)-3-Methyl-2-oxopentanoic acid + Thiamin diphosphate => 2-Methyl-1-hydroxybutyl-ThPP. (S)-3-Methyl-2-oxopentanoic acid + Thiamin diphosphate <=> 2-Methyl-1-hydroxybutyl-ThPP + CO2 (R07603, EC 1.2.4.4). Catalysed by 2-oxoisovalerate dehydrogenase E1 component subunit alpha: bkdA_1, bkdA_2; 2-oxoisovalerate dehydrogenase E1 component subunit beta: bkdB_1, bkdB_3.
Enzyme N6-(lipoyl)lysine + 2-Methyl-1-hydroxybutyl-ThPP => [Dihydrolipoyllysine-residue (2-methylpropanoyl)transferase] S-(2-methylbutanoyl)dihydrolipoyllysine + Thiamin diphosphate. 2-Methyl-1-hydroxybutyl-ThPP + Enzyme N6-(lipoyl)lysine <=> [Dihydrolipoyllysine-residue (2-methylpropanoyl)transferase] S-(2-methylbutanoyl)dihydrolipoyllysine + Thiamin diphosphate (R07604, EC 1.2.4.4). Catalysed by 2-oxoisovalerate dehydrogenase E1 component subunit alpha: bkdA_1, bkdA_2; 2-oxoisovalerate dehydrogenase E1 component subunit beta: bkdB_1, bkdB_3.
[Dihydrolipoyllysine-residue (2-methylpropanoyl)transferase] S-(2-methylbutanoyl)dihydrolipoyllysine => (S)-2-Methylbutanoyl-CoA + Enzyme N6-(dihydrolipoyl)lysine. (S)-2-Methylbutanoyl-CoA + Enzyme N6-(dihydrolipoyl)lysine <=> CoA + [Dihydrolipoyllysine-residue (2-methylpropanoyl)transferase] S-(2-methylbutanoyl)dihydrolipoyllysine (R03174, EC 2.3.1.168). Catalysed by 2-oxoisovalerate dehydrogenase E2 component (dihydrolipoyl transacylase): pdhC, bkdB_2.
(S)-2-Methylbutanoyl-CoA => 2-Methylbut-2-enoyl-CoA. (S)-2-Methylbutanoyl-CoA + Acceptor <=> 2-Methylbut-2-enoyl-CoA + Reduced acceptor (R03172, EC 1.3.8.5, 1.3.8.7). Catalysed by acyl-CoA dehydrogenase: acrC_1, carC, KPP03845_100804, KPP03845_101386, bbsG_1, bbsG_2, KPP03845_105644; short-chain 2-methylacyl-CoA dehydrogenase: mmgC_4 (KPP03845_102934).
2-Methylbut-2-enoyl-CoA => (2S,3S)-3-Hydroxy-2-methylbutanoyl-CoA. (2S,3S)-3-Hydroxy-2-methylbutanoyl-CoA <=> 2-Methylbut-2-enoyl-CoA + H2O (R04204, EC 4.2.1.17). Catalysed by enoyl-CoA hydratase: echA8 (KPP03845_106584), KPP03845_105186; 3-hydroxyacyl-CoA dehydrogenase / enoyl-CoA hydratase / 3-hydroxybutyryl-CoA epimerase: fadJ_2 (KPP03845_106106).
(2S,3S)-3-Hydroxy-2-methylbutanoyl-CoA <=> 2-Methylacetoacetyl-CoA. (2S,3S)-3-Hydroxy-2-methylbutanoyl-CoA + NAD+ <=> 2-Methylacetoacetyl-CoA + NADH + H+ (R04203, EC 1.1.1.35). Catalysed by 3-hydroxyacyl-CoA dehydrogenase / enoyl-CoA hydratase / 3-hydroxybutyryl-CoA epimerase: fadJ_2.
2-Methylacetoacetyl-CoA => Propanoyl-CoA + Acetyl-CoA. Propanoyl-CoA + Acetyl-CoA <=> CoA + 2-Methylacetoacetyl-CoA (R00927, EC 2.3.1.16). Catalysed by acetyl-CoA acyltransferase: pcaF (KPP03845_102530), paaJ_1 (KPP03845_105685), fadA5_1 (KPP03845_102241), fadA5_2 (KPP03845_102562).
Acetyl-CoA <=> Acetoacetyl-CoA. 2 Acetyl-CoA <=> CoA + Acetoacetyl-CoA (R00238, EC 2.3.1.16, 2.3.1.9). Catalysed by acetyl-CoA C-acetyltransferase: KPP03845_101058, fadA5_1, fadA5_2, fadA_1 (KPP03845_103183), KPP03845_105132, fadA_2 (KPP03845_106105); acetyl-CoA acyltransferase: pcaF, paaJ_1, fadA5_1, fadA5_2.
Acetyl-CoA + Acetoacetyl-CoA => (S)-3-Hydroxy-3-methylglutaryl-CoA. (S)-3-Hydroxy-3-methylglutaryl-CoA + CoA <=> Acetyl-CoA + H2O + Acetoacetyl-CoA (R01978, EC 2.3.3.10). Catalysed by hydroxymethylglutaryl-CoA synthase: mvaS (KPP03845_300054).
[Dihydrolipoyllysine-residue (2-methylpropanoyl)transferase] S-(2-methylpropanoyl)dihydrolipoyllysine => 2-Methylpropanoyl-CoA + Enzyme N6-(dihydrolipoyl)lysine. 2-Methylpropanoyl-CoA + Enzyme N6-(dihydrolipoyl)lysine <=> CoA + [Dihydrolipoyllysine-residue (2-methylpropanoyl)transferase] S-(2-methylpropanoyl)dihydrolipoyllysine (R02662, EC 2.3.1.168). Catalysed by 2-oxoisovalerate dehydrogenase E2 component (dihydrolipoyl transacylase): pdhC, bkdB_2.
2-Methylpropanoyl-CoA => 2-Methylprop-2-enoyl-CoA. 2-Methylpropanoyl-CoA + Acceptor <=> 2-Methylprop-2-enoyl-CoA + Reduced acceptor (R02661, EC 1.3.8.5, 1.3.8.7). Catalysed by acyl-CoA dehydrogenase: acrC_1, carC, KPP03845_100804, KPP03845_101386, bbsG_1, bbsG_2, KPP03845_105644; short-chain 2-methylacyl-CoA dehydrogenase: mmgC_4.
2-Methylprop-2-enoyl-CoA => (S)-3-Hydroxyisobutyryl-CoA. 2-Methylprop-2-enoyl-CoA + H2O <=> (S)-3-Hydroxyisobutyryl-CoA (R04224, EC 4.2.1.17). Catalysed by enoyl-CoA hydratase: echA8, KPP03845_105186; 3-hydroxyacyl-CoA dehydrogenase / enoyl-CoA hydratase / 3-hydroxybutyryl-CoA epimerase: fadJ_2.
(S)-3-Hydroxyisobutyrate <=> (S)-Methylmalonate semialdehyde. (S)-3-Hydroxyisobutyrate + NAD+ <=> (S)-Methylmalonate semialdehyde + NADH + H+ (R05066, EC 1.1.1.31). Catalysed by 3-hydroxyisobutyrate dehydrogenase: mmsB_2 (KPP03845_106585).
(S)-Methylmalonate semialdehyde => Methylmalonate. (S)-Methylmalonate semialdehyde + NAD+ + H2O <=> Methylmalonate + NADH + H+ (R03869, EC 1.2.1.3). Catalysed by aldehyde dehydrogenase (NAD+): puuC (KPP03845_101681), ald_1 (KPP03845_101937), geoB (KPP03845_102554), yfmT (KPP03845_103539), aldA (KPP03845_104679).
3-Methylcrotonyl-CoA <=> 3-Hydroxyisovaleryl-CoA. 3-Hydroxyisovaleryl-CoA <=> 3-Methylcrotonyl-CoA + H2O (R04137, EC 4.2.1.17). Catalysed by enoyl-CoA hydratase: echA8, KPP03845_105186; 3-hydroxyacyl-CoA dehydrogenase / enoyl-CoA hydratase / 3-hydroxybutyryl-CoA epimerase: fadJ_2.
Acetoacetate => Acetoacetyl-CoA. ATP + Acetoacetate + CoA <=> AMP + Diphosphate + Acetoacetyl-CoA (R01357, EC 6.2.1.16). Catalysed by acetoacetyl-CoA synthetase: acsA_1 (KPP03845_101590).
L-Valine <=> 3-Methyl-2-oxobutanoic acid. L-Valine + 2-Oxoglutarate <=> 3-Methyl-2-oxobutanoic acid + L-Glutamate (R01214, EC 2.6.1.42). Catalysed by branched-chain amino acid aminotransferase: dat_1, ilvE.
L-Valine <=> 3-Methyl-2-oxobutanoic acid. L-Valine + H2O + NAD+ <=> 3-Methyl-2-oxobutanoic acid + Ammonia + NADH + H+ (R01434, EC 1.4.1.23). Catalysed by valine dehydrogenase (NAD+): vdh (KPP03845_104041).
2-Methyl-3-oxopropanoate => Propanoyl-CoA. 2-Methyl-3-oxopropanoate + CoA + NAD+ <=> Propanoyl-CoA + CO2 + NADH + H+ (R00922, EC 1.2.1.27). Catalysed by malonate-semialdehyde dehydrogenase (acetylating) / methylmalonate-semialdehyde dehydrogenase: bauC_2 (KPP03845_106588), bauC_1 (KPP03845_102897).
L-Isoleucine <=> (S)-3-Methyl-2-oxopentanoic acid. L-Isoleucine + 2-Oxoglutarate <=> (S)-3-Methyl-2-oxopentanoic acid + L-Glutamate (R02199, EC 2.6.1.42). Catalysed by branched-chain amino acid aminotransferase: dat_1, ilvE.
L-3-Aminoisobutanoate <=> (S)-Methylmalonate semialdehyde. L-3-Aminoisobutanoate + 2-Oxoglutarate <=> (S)-Methylmalonate semialdehyde + L-Glutamate (R04188, EC 2.6.1.22). Catalysed by 4-aminobutyrate aminotransferase / (S)-3-amino-2-methylpropionate transaminase / 5-aminovalerate transaminase: gabT_2 (KPP03845_105394).

Modules complete in this genome:
Propanoyl-CoA metabolism, propanoyl-CoA => succinyl-CoA (M00741)
